L-glutamate biosynthesis via GLT pathway in Triticum aestivum

Class: Amino-acid biosynthesis. Proteins placed by automatic annotation (unreviewed entries).

Sub-pathway: L-glutamate from 2-oxoglutarate and L-glutamine (NAD(+) route)
Step 1 of 1: glutamate synthase (NADH) (EC 1.4.1.14). Genes: LOC123061864 (A0A3B6EIQ5), LOC123070558 (A0A3B6FNM9)
  2 L-glutamate + NAD(+) = L-glutamine + 2-oxoglutarate + NADH + H(+) [RHEA:13753]
